A KEGG organism pathway
Organism: Nisaea acidiphila (Prokaryotes > Bacteria > Alphaproteobacteria > Nisaea)
Derived from the reference map by orthology, which does not show that the pathway is active here.

[Reaction sequence 1]
1) Tetrahydrofolate <=> 5,10-Methylenetetrahydrofolate. 5,10-Methylenetetrahydrofolate + Glycine + H2O <=> Tetrahydrofolate + L-Serine (R00945, EC 2.1.2.1). Catalysed by glycine hydroxymethyltransferase: NUH88_00735.
2) 5,10-Methylenetetrahydrofolate <=> 5,10-Methenyltetrahydrofolate. 5,10-Methylenetetrahydrofolate + NADP+ <=> 5,10-Methenyltetrahydrofolate + NADPH (R01220, EC 1.5.1.5). Catalysed by methylenetetrahydrofolate dehydrogenase (NADP+) / methenyltetrahydrofolate cyclohydrolase: folD (NUH88_19915).
3) 5,10-Methenyltetrahydrofolate <=> 10-Formyltetrahydrofolate. 5,10-Methenyltetrahydrofolate + H2O <=> 10-Formyltetrahydrofolate + H+ (R01655, EC 3.5.4.9). Catalysed by methylenetetrahydrofolate dehydrogenase (NADP+) / methenyltetrahydrofolate cyclohydrolase: folD.
4) 10-Formyltetrahydrofolate <=> Tetrahydrofolate. Tetrahydrofolate + Formate + ATP <=> ADP + Orthophosphate + 10-Formyltetrahydrofolate (R00943, EC 6.3.4.3). Catalysed by formate--tetrahydrofolate ligase: NUH88_03285.

[Reaction sequence 2]
1) Choline => Betaine aldehyde. Choline + Acceptor <=> Betaine aldehyde + Reduced acceptor (R01025, EC 1.1.99.1). Catalysed by choline dehydrogenase: betA (NUH88_02755).
2) Betaine aldehyde => Betaine. Betaine aldehyde + NAD+ + H2O <=> Betaine + NADH + 2 H+ (R02565, EC 1.2.1.8). Catalysed by betaine-aldehyde dehydrogenase: betB (NUH88_02760). Alternatively: Betaine aldehyde + NADP+ + H2O <=> Betaine + NADPH + 2 H+ (R02566, EC 1.2.1.8). Catalysed by betaine-aldehyde dehydrogenase: betB.

[Reaction sequence 3 (genes listed for only part of it)]
1) L-Methionine => S-Adenosyl-L-methionine. Orthophosphate + Diphosphate + S-Adenosyl-L-methionine <=> ATP + L-Methionine + H2O (R00177, EC 2.5.1.6). Catalysed by S-adenosylmethionine synthetase: metK (NUH88_10550).
2) S-Adenosyl-L-methionine => S-Adenosyl-L-homocysteine. S-Adenosyl-L-methionine + DNA cytosine <=> S-Adenosyl-L-homocysteine + 5-Methylcytosine in DNA (R04858, EC 2.1.1.37). Catalysed by DNA (cytosine-5)-methyltransferase 1: NUH88_11200.
3) S-Adenosyl-L-homocysteine => L-Homocysteine. S-Adenosyl-L-homocysteine + H2O <=> Adenosine + L-Homocysteine (R00192, EC 3.13.2.1). Catalysed by adenosylhomocysteinase: ahcY (NUH88_08970).
4) L-Serine + L-Homocysteine => L-Cystathionine. Reaction R01290. No gene is listed for this step.

[Further reactions]
* N,N-Dimethylglycine => Sarcosine. N,N-Dimethylglycine + Tetrahydrofolate + Electron-transferring flavoprotein <=> Sarcosine + 5,10-Methylenetetrahydrofolate + Reduced electron-transferring flavoprotein (R01565, EC 1.5.8.4). Catalysed by dimethylglycine dehydrogenase: NUH88_07300, NUH88_15070.
* 5-Methyltetrahydrofolate <=> Tetrahydrofolate. 5-Methyltetrahydrofolate + L-Homocysteine <=> Tetrahydrofolate + L-Methionine (R00946, EC 2.1.1.13). Catalysed by 5-methyltetrahydrofolate--homocysteine methyltransferase: bmt (NUH88_04780), metH (NUH88_13390), NUH88_15530.
* Tetrahydrofolate <=> 5,10-Methylenetetrahydrofolate. [Protein]-S8-aminomethyldihydrolipoyllysine + Tetrahydrofolate <=> Dihydrolipoylprotein + 5,10-Methylenetetrahydrofolate + Ammonia (R04125, EC 2.1.2.10). Catalysed by glycine cleavage system T protein (aminomethyltransferase): gcvT (NUH88_15015).
* 5,10-Methylenetetrahydrofolate <=> Dihydrofolate. dUMP + 5,10-Methylenetetrahydrofolate <=> Dihydrofolate + dTMP (R02101, EC 2.1.1.45). Catalysed by thymidylate synthase: NUH88_18990.
* Dihydrofolate <=> Tetrahydrofolate. Tetrahydrofolate + NAD+ <=> Dihydrofolate + NADH + H+ (R00936, EC 1.5.1.3). Catalysed by dihydrofolate reductase: NUH88_18995.
* Dihydrofolate <=> Tetrahydrofolate. Tetrahydrofolate + NADP+ <=> Dihydrofolate + NADPH + H+ (R00939, EC 1.5.1.3). Catalysed by dihydrofolate reductase: NUH88_18995.
* 5,10-Methylenetetrahydrofolate => 5-Methyltetrahydrofolate. 5-Methyltetrahydrofolate + NAD+ <=> 5,10-Methylenetetrahydrofolate + NADH + H+ (R07168, EC 1.5.1.54). Catalysed by methylenetetrahydrofolate reductase (NADH): metF (NUH88_13375).
* 5,10-Methenyltetrahydrofolate => Folinic acid. Folinic acid <=> 5,10-Methenyltetrahydrofolate + H2O (R02300, EC 2.1.2.10). Catalysed by glycine cleavage system T protein (aminomethyltransferase): gcvT.
* Folinic acid => 5,10-Methenyltetrahydrofolate. ATP + Folinic acid + H+ <=> ADP + Orthophosphate + 5,10-Methenyltetrahydrofolate (R02301, EC 6.3.3.2). Catalysed by 5-formyltetrahydrofolate cyclo-ligase: NUH88_08475.
* 5,10-Methenyltetrahydrofolate => Tetrahydrofolate. 5'-Phosphoribosylglycinamide + 5,10-Methenyltetrahydrofolate + H2O <=> 5'-Phosphoribosyl-N-formylglycinamide + Tetrahydrofolate (R04326, EC 2.1.2.2). Catalysed by phosphoribosylglycinamide formyltransferase 1: purN (NUH88_04445).
* 10-Formyltetrahydrofolate <=> Tetrahydrofolate. 10-Formyltetrahydrofolate + 5'-Phosphoribosylglycinamide <=> Tetrahydrofolate + 5'-Phosphoribosyl-N-formylglycinamide (R04325, EC 2.1.2.2). Catalysed by phosphoribosylglycinamide formyltransferase 1: purN.
* 10-Formyltetrahydrofolate <=> Tetrahydrofolate. 10-Formyltetrahydrofolate + 1-(5'-Phosphoribosyl)-5-amino-4-imidazolecarboxamide <=> Tetrahydrofolate + 1-(5'-Phosphoribosyl)-5-formamido-4-imidazolecarboxamide (R04560, EC 2.1.2.3). Catalysed by phosphoribosylaminoimidazolecarboxamide formyltransferase / IMP cyclohydrolase: purH (NUH88_07265).
* Folate => Tetrahydrofolate. Tetrahydrofolate + 2 NAD+ <=> Folate + 2 NADH + 2 H+ (R00937, EC 1.5.1.3). Catalysed by dihydrofolate reductase: NUH88_18995.
* Folate => Tetrahydrofolate. Tetrahydrofolate + 2 NADP+ <=> Folate + 2 NADPH + 2 H+ (R00940, EC 1.5.1.3). Catalysed by dihydrofolate reductase: NUH88_18995.
* Folate <=> Dihydrofolate. Dihydrofolate + NAD+ <=> Folate + NADH + H+ (R02235, EC 1.5.1.3). Catalysed by dihydrofolate reductase: NUH88_18995.
* Folate <=> Dihydrofolate. Dihydrofolate + NADP+ <=> Folate + NADPH + H+ (R02236, EC 1.5.1.3). Catalysed by dihydrofolate reductase: NUH88_18995.

[Other genes on the map]
* gcvP (NUH88_15005): aminomethyl-transferring glycine dehydrogenase [K00281; EC 1.4.4.2]
* lpdA (NUH88_00550): dihydrolipoyl dehydrogenase [K00382; EC 1.8.1.4]
* lpdA (NUH88_11605): dihydrolipoyl dehydrogenase [K00382; EC 1.8.1.4]
* gcvH (NUH88_15010): glycine cleavage system protein GcvH [K02437]

The pathway described above: One carbon pool by folate - Nisaea acidiphila
KEGG pathway naci00670
Class: Metabolism > Metabolism of cofactors and vitamins

[Modules complete in this genome]
* C1-unit interconversion, prokaryotes (M00140)
* Betaine biosynthesis, choline => betaine (M00555)
* Glycine cleavage system (M00621)
